UDP-alpha-D-xylose biosynthesis in Symbiodinium pilosum

Class: Nucleotide-sugar biosynthesis. Proteins placed by automatic annotation (unreviewed entries).

Other members. Genes: UXS6 (SPIL2461_LOCUS2849, A0A812K422)
